RNA polymerase in Desulfotomaculum nigrificans CO-1-SRB

Genome GCF_000214435.1 (Clostridia); 8 of 16 orthologous groups present.

- RpoA, DNA-directed RNA polymerase, alpha subunit/40 kD subunit (COG0202): DESCA_RS01335 (WP_003544674.1, 315 aa)
- RpoB, DNA-directed RNA polymerase, beta subunit/140 kD subunit (COG0085): DESCA_RS01155 (WP_003545471.1, 1149 aa)
- RpoC, DNA-directed RNA polymerase, beta' subunit/160 kD subunit (COG0086): DESCA_RS01160 (WP_013809479.1, 1170 aa)
- RpoD, DNA-directed RNA polymerase, sigma subunit (sigma70/sigma32) (COG0568): DESCA_RS09560 (WP_003544309.1, 367 aa)
- RpoE, DNA-directed RNA polymerase specialized sigma subunit, sigma24 family (COG1595): DESCA_RS01085 (WP_013809474.1, 214 aa), DESCA_RS04440 (WP_013809877.1, 183 aa), DESCA_RS08655 (WP_013810320.1, 198 aa), DESCA_RS15220 (WP_282432117.1, 62 aa), DESCA_RS15225 (WP_049780022.1, 123 aa)
- RpoN, DNA-directed RNA polymerase specialized sigma subunit, sigma54 homolog (COG1508): DESCA_RS12860 (WP_013810779.1, 471 aa)
- RpoZ, DNA-directed RNA polymerase, subunit K/omega (COG1758): DESCA_RS06695 (WP_003541091.1, 69 aa)
- FliA, DNA-directed RNA polymerase specialized sigma subunit (COG1191): DESCA_RS08685 (WP_234701939.1, 248 aa), DESCA_RS09160 (WP_003544043.1, 251 aa), DESCA_RS12305 (WP_013810726.1, 236 aa)
Not found in this genome: RpoE (COG3343), RpoEps (COG5503), RpoF (COG1460), RPB5 (COG2012), RPB7 (COG1095), RPB9 (COG1594), RPB11 (COG1761), RPC10 (COG1996)
